Carbohydrate-active enzymes of one genome, by CAZy family (locus or protein name [GenBank protein]).
Glycoside Hydrolases (GH) in 77 proteins; GlycosylTransferases (GT) in 32 proteins; Polysaccharide Lyases (PL) in 7 proteins; Carbohydrate Esterases (CE) in 3 proteins; Auxiliary Activitys (AA) in 2 proteins; Carbohydrate-Binding Modules (CBM) in 27 proteins

GH1 (3): ACPSL5_07015 [XRN28785.1]; ACPSL5_28090 [XRN30216.1]; ACPSL5_17810 [XRN30348.1]
GH2 (3): ACPSL5_14575 (EbgA) [XRN27032.1]; ACPSL5_20190 [XRN30806.1]; ACPSL5_12210 [XRN26578.1]
GH3 (2): ACPSL5_22780 [XRN31324.1]; ACPSL5_03935 (NagZ) [XRN28227.1]
GH4 (3): ACPSL5_13670 [XRN26859.1]; ACPSL5_16365 [XRN27340.1]; ACPSL5_18540 [XRN30490.1]
GH8 (1): ACPSL5_05450 (BcsZ) [XRN28492.1]
GH9 (1): ACPSL5_15455 [XRN27193.1]
GH13 (8): ACPSL5_04875 (TreC) [XRN28402.1]; ACPSL5_19265 [XRN30630.1]; ACPSL5_01435 [XRN27752.1]; ACPSL5_18845 [XRN30551.1]; ACPSL5_26295 [XRN29867.1]; ACPSL5_22810 (AmyS) [XRN29201.1]; ACPSL5_19445 [XRN30663.1]; ACPSL5_19075 [XRN30595.1]
GH18 (1): ACPSL5_21370 [XRN31035.1]
GH18+CBM5 (1): ACPSL5_17860 [XRN30358.1]
GH18+CBM73 (1): ACPSL5_22695 [XRN31292.1]
GH19+CBM5 (1): ACPSL5_04340 [XRN28300.1]
GH20 (3): ACPSL5_05185 [XRN28443.1]; ACPSL5_20990 [XRN30961.1]; ACPSL5_15465 [XRN27195.1]
GH23 (8): ACPSL5_14685 [XRN27052.1]; ACPSL5_03965 [XRN28233.1]; ACPSL5_03990 [XRN28238.1]; ACPSL5_27695 [XRN31353.1]; ACPSL5_14510 (MltC) [XRN27019.1]; ACPSL5_07220 [XRN28826.1]; ACPSL5_16230 (MltC) [XRN27333.1]; ACPSL5_04640 (MltF) [XRN28355.1]
GH23+CBM50+CBM50+CBM50 (1): ACPSL5_14035 [XRN26927.1]
GH24 (1): ACPSL5_25925 [XRN29793.1]
GH32 (4): ACPSL5_18840 [XRN30550.1]; ACPSL5_08385 [XRN29052.1]; ACPSL5_20090 [XRN30786.1]; ACPSL5_27865 [XRN30173.1]
GH36 (3): ACPSL5_07675 [XRN28916.1]; ACPSL5_12195 [XRN26575.1]; ACPSL5_11515 [XRN26446.1]
GH38 (2): ACPSL5_08960 [XRN25950.1]; ACPSL5_21080 (MngB) [XRN30979.1]
GH42 (1): ACPSL5_13810 [XRN26885.1]
GH53 (2): ACPSL5_13845 [XRN26892.1]; ACPSL5_13815 [XRN26886.1]
GH63 (2): ACPSL5_17615 (YgjK) [XRN30309.1]; ACPSL5_14595 (YgjK) [XRN27036.1]
GH65 (1): ACPSL5_18820 [XRN30546.1]
GH73 (1): ACPSL5_05315 (FlgJ) [XRN28467.1]
GH77 (1): ACPSL5_19250 (MalQ) [XRN30627.1]
GH92 (5): ACPSL5_19840 [XRN30738.1]; ACPSL5_19855 [XRN30741.1]; ACPSL5_19845 [XRN30739.1]; ACPSL5_19850 [XRN30740.1]; ACPSL5_19860 [XRN30742.1]
GH94 (1): ACPSL5_15470 [XRN27196.1]
GH102 (1): ACPSL5_14395 (MltA) [XRN26997.1]
GH103 (1): ACPSL5_05800 [XRN28560.1]
GHnc (7): ACPSL5_09430 [XRN26043.1]; ACPSL5_14815 [XRN27078.1]; ACPSL5_05835 [XRN28566.1]; ACPSL5_28930 [XRN31513.1]; ACPSL5_28555 [XRN31365.1]; ACPSL5_25020 [XRN29618.1]; ACPSL5_15710 [XRN27243.1]
GT1 (1): ACPSL5_03135 [XRN28073.1]
GT2 (8): ACPSL5_02395 [XRN27929.1]; ACPSL5_09095 [XRN25977.1]; ACPSL5_02465 [XRN27942.1]; ACPSL5_11970 [XRN26532.1]; ACPSL5_07915 [XRN28963.1]; ACPSL5_02370 [XRN27924.1]; ACPSL5_05440 (BcsA) [XRN28490.1]; ACPSL5_02520 [XRN27953.1]
GT4 (8): ACPSL5_26515 [XRN29911.1]; ACPSL5_09145 [XRN25987.1]; ACPSL5_02365 [XRN27923.1]; ACPSL5_09100 [XRN25978.1]; ACPSL5_09140 [XRN25986.1]; ACPSL5_09135 [XRN25985.1]; ACPSL5_02405 [XRN27931.1]; ACPSL5_26500 [XRN29908.1]
GT5 (1): ACPSL5_06670 (GlgA) [XRN28719.1]
GT9 (2): ACPSL5_02410 (WaaF) [XRN27932.1]; ACPSL5_02375 [XRN27925.1]
GT19 (1): ACPSL5_14080 (LpxB) [XRN26936.1]
GT28 (1): ACPSL5_03525 (MurG) [XRN28148.1]
GT30 (1): ACPSL5_02400 (WaaA) [XRN27930.1]
GT35 (1): ACPSL5_19245 [XRN30626.1]
GT51 (3): ACPSL5_16970 [XRN27447.1]; ACPSL5_15520 (MrcB) [XRN27206.1]; ACPSL5_19260 (MtgA) [XRN30629.1]
GT119 (3): ACPSL5_18105 (RodA) [XRN30406.1]; ACPSL5_04925 (RodA) [XRN28412.1]; ACPSL5_03520 (FtsW) [XRN28147.1]
GT121 (1): ACPSL5_09125 [XRN25983.1]
GTnc (1): ACPSL5_09120 [XRN25982.1]
PL6 (1): ACPSL5_07195 [XRN28821.1]
PL7 (2): ACPSL5_12370 [XRN26608.1]; ACPSL5_07260 [XRN28834.1]
PL17 (2): ACPSL5_07350 [XRN28852.1]; ACPSL5_07345 [XRN28851.1]
PL38 (1): ACPSL5_07210 [XRN28824.1]
CE4+CBM12+CBM12 (1): ACPSL5_16385 [XRN27344.1]
CE9 (1): ACPSL5_05570 (NagA) [XRN28516.1]
CE11 (1): ACPSL5_03550 (LpxC) [XRN28153.1]
AA10+CBM5 (2): ACPSL5_08885 [XRN29138.1]; ACPSL5_17685 [XRN30323.1]
CBM5 (2): ACPSL5_18715 [XRN30525.1]; ACPSL5_26670 [XRN29941.1]
CBM5+CBM5 (1): ACPSL5_08905 [XRN25940.1]
CBM5+CBM73 (1): ACPSL5_09885 [XRN26133.1]
CBM5+CBM73+GH18 (1): ACPSL5_14250 [XRN26969.1]
CBM5+GH18+CBM5 (1): ACPSL5_23560 [XRN29338.1]
CBM12 (1): ACPSL5_10565 [XRN26263.1]
CBM16+PL7 (1): ACPSL5_07340 [XRN28850.1]
CBM34+GH13 (1): ACPSL5_12620 (MalZ) [XRN26657.1]
CBM41+CBM48+GH13 (1): ACPSL5_19085 (PulA) [XRN30597.1]
CBM48+GH13 (2): ACPSL5_19055 (GlgX) [XRN30591.1]; ACPSL5_19255 (GlgB) [XRN30628.1]
CBM50 (2): ACPSL5_01120 [XRN27692.1]; ACPSL5_15880 [XRN27265.1]
CBM50+CBM50+CBM50 (1): ACPSL5_17280 [XRN27507.1]
CBM69 (1): ACPSL5_19070 [XRN30594.1]
CBM73+GH18 (1): ACPSL5_24020 [XRN29427.1]

Together, these records describe Vibrio owensii DX190310.